1-deoxy-D-xylulose 5-phosphate biosynthesis in Saccharopolyspora elongata

Class: Metabolic intermediate biosynthesis. Proteins placed by automatic annotation (unreviewed entries).

Sub-pathway: 1-deoxy-D-xylulose 5-phosphate from D-glyceraldehyde 3-phosphate and pyruvate
Step 1 of 1: 1-deoxy-D-xylulose-5-phosphate synthase (EC 2.2.1.7). Genes: dxs (E1288_45015, A0A4R4XRU5), dxs (E1288_08515, A0A4R4Z799)
  D-glyceraldehyde 3-phosphate + pyruvate + H(+) = 1-deoxy-D-xylulose 5-phosphate + CO2 [RHEA:12605]
